EMBL GEMs Treponema phagedenis 4A: genome-scale metabolic model of Treponema phagedenis 4A
Built automatically with CarveMe from the RefSeq genome (Machado et al. 2018, PMID 30192979).

The model has 1153 reactions, 885 metabolites and 437 genes. Metabolites by compartment: cytosol 604, periplasm 146, extracellular space 135.
The model file names no subsystems; reactions are grouped by the subsystem or pathway that their identifiers have in BiGG, VMH, KEGG or MetaCyc, so a group may be only a fragment of its pathway.

Subsystems (reactions, genes):
- Exchange and demand reactions: 135, 0
- Glycerophospholipid metabolism: 87, 10
- Transport, Inner Membrane: 82, 23
- Alternate Carbon Metabolism: 78, 60
- Nucleotide Salvage Pathway: 78, 39
- Transport: 75, 89
- Cofactor and Prosthetic Group Biosynthesis: 75, 51
- Cell Envelope Biosynthesis: 63, 20
- Transport, Outer Membrane Porin: 58, 2
- Membrane Lipid Metabolism: 38, 5
- Transport, extracellular: 34, 17
- Murein Recycling: 25, 12
- Glycolysis / Gluconeogenesis: 23, 19
- Purine and Pyrimidine Biosynthesis: 17, 14
- Reactions with no subsystem: 15, 13
- Arginine and proline metabolism: 14, 9
- Methionine Metabolism: 14, 7
- Inorganic Ion Transport and Metabolism: 13, 6
- Pyruvate metabolism: 11, 8
- Murein Biosynthesis: 11, 6
- Cysteine Metabolism: 10, 9
- Folate Metabolism: 10, 9
- Threonine and Lysine Metabolism: 10, 7
- Pentose phosphate pathway: 9, 10
- Amino acids and related molecules: 8, 4
- Carbohydrates and related molecules: 7, 4
- Transport, Outer Membrane: 6, 2
- PHAs Metabolism: 6, 0
- Histidine metabolism: 6, 6
- Nitrogen metabolism: 6, 4
- Valine, leucine, and isoleucine metabolism: 5, 2
- Lipids: 5, 2
- Alanine and Aspartate Metabolism: 4, 5
- Pyrimidine metabolism: 4, 3
- Glycine and Serine Metabolism: 4, 6
- Central Metabolism: 4, 5
- Lipopolysaccharide Biosynthesis / Recycling: 4, 0
- Propanoate metabolism: 3, 2
- Nucleotide Metabolism: 3, 3
- Membrane bioenergetics: 3, 4
- Polyprenyl Metabolism: 3, 2
- Fatty Acid Metabolism: 3, 0
- Glutamate metabolism: 3, 2
- Glycine, serine, alanine, and threonine metabolism: 3, 4
- Amino Acid Metabolism: 3, 1
- Oxidative Phosphorylation: 3, 2
- Energy Metabolism: 3, 5
- Tyrosine, Tryptophan, and Phenylalanine Metabolism: 3, 2
- Anaplerotic Reactions: 3, 4
- Fatty Acid Degradation: 2, 2
- Methylglyoxal Metabolism: 2, 1
- ATP-driven transport: 2, 5
- Aromatic Compound degradation: 2, 0
- Secondary transporters: 2, 1
- Citric Acid Cycle: 2, 3
- Glycerolipid metabolism: 2, 2
- Folate biosynthesis: 2, 0
- Riboflavin metabolism: 2, 2
- Fatty acid activation: 2, 1
- Fructose and mannose metabolism: 2, 1
- Galactose metabolism: 2, 1
- Nitrite metabolism: 2, 2
- Vitamins and Cofactor Biosynthesis: 2, 2
- NAD Metabolism: 2, 2
- Biomass and maintenance functions: 2, 3
- Respiration: 2, 1
- Aromatic Compounds Degradation, B Ketoadipate pathway: 1, 0
- Benzoate degradation: 1, 1
- Pyruvate Met: 1, 1
- Nucleotides: 1, 1
- Coenzymes and prosthetic groups: 1, 0
- IMP Biosynthesis: 1, 0
- Purine metabolism: 1, 0
- Glycine, serine and threonine metabolism: 1, 0
- Other Amino Acid Metabolism: 1, 2
- Valine, leucine and isoleucine degradation: 1, 0
- Phosphate and sulfur: 1, 0
- Glyoxylate Metabolism: 1, 1
- Glyoxylate and dicarboxylate metabolism: 1, 1
- Butanoate metabolism: 1, 0
- Starch and sucrose metabolism: 1, 1
- 1 2 Propanediol Catabolism: 1, 1
- Inositol Metabolism: 1, 1
- Wood Ljungadhl Pathway: 1, 0
- Nicotinate and nicotinamide metabolism: 1, 1
- Nitrate Reduction Pathway: 1, 0
- Photorespiration/Glyoxylate Degredation: 1, 1
- Nucleotides and nucleic acids: 1, 1
- Alanine, aspartate and glutamate metabolism: 1, 0
- SUCC transport: 1, 1
- Sulfur Cysteine and methionine metabolism: 1, 0
- Cofactor and Prosthetic Group Metabolism: 1, 2
- Tryptophan metabolism: 1, 1
- Sulfur metabolism: 1, 0
- Aminosugar metabolism: 1, 1

Biomass reaction Biomass reaction: 0.000215957 10-Formyltetrahydrofolate + 0.497466 L-Alanine + 0.000215957 S-Adenosyl-L-methionine + 0.286451 L-Arginine + 0.233442 L-Asparagine + 0.233442 L-Aspartate + 52.4155 ATP + 0.00504062 Calcium + 0.00504062 Chloride + 0.000557809 Coenzyme A + 9.68419e-05 Co2+ + 0.129292 CTP + 0.000686609 Cu2+ + 0.0886878 L-Cysteine + 0.0253397 DATP + 0.0261638 DCTP + 0.0261638 DGTP + 0.0253397 DTTP + 0.000215957 Flavin adenine dinucleotide oxidized + 0.00650293 Fe2+ + 0.00756142 Fe3+ + 0.254849 L-Glutamine + 0.254849 L-Glutamate + 0.59329 Glycine + 0.208303 GTP + 47.0666 H2O + 0.0917461 L-Histidine + 0.281354 L-Isoleucine + 0.189029 Potassium + 0.436303 L-Leucine + 0.332324 L-Lysine + 0.148832 L-Methionine + 0.00840103 Magnesium + 0.000215957 5,10-Methylenetetrahydrofolate + 0.000669178 Mn2+ + 9.68419e-05 Menaquinol 8 + 0.00177318 Nicotinamide adenine dinucleotide + 0.000432883 Nicotinamide adenine dinucleotide phosphate + 0.179414 L-Phenylalanine + 0.214074 L-Proline + 0.000215957 Pyridoxal 5'-phosphate + 0.000215957 Riboflavin + 0.208977 L-Serine + 0.004201 Sulfate + 0.000215957 5,6,7,8-Tetrahydrofolate + 0.000215957 Thiamine diphosphate + 0.245675 L-Threonine + 0.0550478 L-Tryptophan + 0.133541 L-Tyrosine + 0.0968419 Undecaprenyl-diphospho-N-acetylmuramoyl-(N-acetylglucosamine)-L-ala-D-glu-meso-2,6-diaminopimeloyl-D-ala-D-ala + 0.139553 UTP + 0.409798 L-Valine + 0.000330231 Zinc => 52.2462 ADP + 52.2462 H+ + 52.242 Phosphate + 0.749462 Diphosphate